A KEGG organism pathway
Organism: Fragilariopsis cylindrus (Eukaryotes > Protists > Stramenopiles > Diatoms)
Projected from a reference pathway through KEGG orthologs, so not all of it need apply to this organism.
Only part of this genome's gene assignments is listed here.

## Reactions
L-Cysteine => 3-Sulfino-L-alanine. L-Cysteine + Oxygen <=> 3-Sulfino-L-alanine (R00893, EC 1.13.11.20). Catalysed by cysteine dioxygenase: FRACYDRAFT_162827.
L-Cysteate => Taurine. L-Cysteate <=> Taurine + CO2 (R01682, EC 4.1.1.15). Catalysed by glutamate decarboxylase: FRACYDRAFT_157950.
L-Glutamate => 2-Oxoglutarate. L-Glutamate + NAD+ + H2O <=> 2-Oxoglutarate + Ammonia + NADH + H+ (R00243, EC 1.4.1.2). Catalysed by glutamate dehydrogenase: FRACYDRAFT_209960.
Taurine => 5-L-Glutamyl-taurine. (5-L-Glutamyl)-peptide + Taurine <=> Peptide + 5-L-Glutamyl-taurine (R01687, EC 2.3.2.2). Catalysed by gamma-glutamyltranspeptidase / glutathione hydrolase: GGT_2 (FRACYDRAFT_179608); gamma-glutamyltranspeptidase / glutathione hydrolase / leukotriene-C4 hydrolase: GGT_1 (FRACYDRAFT_229350).
3-Sulfino-L-alanine => Hypotaurine. 3-Sulfino-L-alanine <=> Hypotaurine + CO2 (R02466, EC 4.1.1.15). Catalysed by glutamate decarboxylase: FRACYDRAFT_157950.

Name of this pathway: Taurine and hypotaurine metabolism - Fragilariopsis cylindrus
KEGG pathway fcy00430
Class: Metabolism > Metabolism of other amino acids
